Pathway: Glycerolipid metabolism - Corticium candelabrum
KEGG pathway cclm00561
Organism: Corticium candelabrum (Eukaryotes > Animals > other Metazoa > Poriferans)
Genes are placed on KEGG's reference pathway by orthology. The organism may not use every step.
Only part of this genome's gene assignments is listed here.
Class: Metabolism > Lipid metabolism

Triacylglycerol biosynthesis (module M00089, complete in this genome)
1. sn-Glycerol 3-phosphate => 1-Acyl-sn-glycerol 3-phosphate. sn-Glycerol 3-phosphate + Acyl-CoA <=> 1-Acyl-sn-glycerol 3-phosphate + CoA (R00851, EC 2.3.1.15). Catalysed by glycerol-3-phosphate O-acyltransferase 1/2: 134197637.
2. 1-Acyl-sn-glycerol 3-phosphate => Phosphatidate. Phosphatidate + CoA <=> 1-Acyl-sn-glycerol 3-phosphate + Acyl-CoA (R02241, EC 2.3.1.51). Catalysed by lysophosphatidate acyltransferase: 134190482; lysocardiolipin and lysophospholipid acyltransferase: 134179269, 134180380, 134180486; lysophosphatidic acid acyltransferase / lysophosphatidylinositol acyltransferase: 134182497; lysophosphatidiate acyltransferase: 134194717.
3. Phosphatidate => 1,2-Diacyl-sn-glycerol. Phosphatidate + H2O <=> 1,2-Diacyl-sn-glycerol + Orthophosphate (R02239, EC 3.1.3.4). Catalysed by phospholipid phosphatase: 134185633; phosphatidate phosphatase LPIN: 134195605; diacylglycerol diphosphate phosphatase / phosphatidate phosphatase: 134178074.
4. 1,2-Diacyl-sn-glycerol => Triacylglycerol. Triacylglycerol + CoA <=> 1,2-Diacyl-sn-glycerol + Acyl-CoA (R02251, EC 2.3.1.20). Catalysed by diacylglycerol O-acyltransferase 1: 134178103.

Further reactions
* 1-Acylglycerol => Glycerol. 1-Acylglycerol + H2O <=> Glycerol + Fatty acid (R01351, EC 3.1.1.23). Catalysed by abhydrolase domain-containing protein 16A: 134190703.
* Glycerol => sn-Glycerol 3-phosphate. ATP + Glycerol <=> ADP + sn-Glycerol 3-phosphate (R00847, EC 2.7.1.30). Catalysed by glycerol kinase: 134177264.
* 1-Acylglycerol => 1-Acyl-sn-glycerol 3-phosphate. ATP + 1-Acylglycerol <=> ADP + 1-Acyl-sn-glycerol 3-phosphate (R02757, EC 2.7.1.94). Catalysed by acylglycerol kinase: 134189798.
* Digalactosyl-diacylglycerol => 1,2-Diacyl-3-beta-D-galactosyl-sn-glycerol. Digalactosyl-diacylglycerol + H2O <=> 1,2-Diacyl-3-beta-D-galactosyl-sn-glycerol + D-Galactose (R04470, EC 3.2.1.22). Catalysed by alpha-galactosidase: 134183341, 134184274, 134184612, 134186809, 134191551, 134192321, 134193045, 134194020, 134194089.
* Glycerone => Glycerone phosphate. ATP + Glycerone <=> ADP + Glycerone phosphate (R01011, EC 2.7.1.29). Catalysed by triose/dihydroxyacetone kinase / FAD-AMP lyase (cyclizing): 134179948.
* D-Glyceraldehyde <=> D-Glycerate. D-Glyceraldehyde + NAD+ + H2O <=> D-Glycerate + NADH + H+ (R01752, EC 1.2.1.3). Catalysed by aldehyde dehydrogenase family 9 member A1: 134191072; aldehyde dehydrogenase family 7 member A1: 134191856.
* D-Glycerate => 2-Phospho-D-glycerate. D-Glycerate + ATP <=> 2-Phospho-D-glycerate + ADP (R08572, EC 2.7.1.165). Catalysed by glycerate 2-kinase: 134176817.
* Glycerol <=> D-Glyceraldehyde. Glycerol + NADP+ <=> D-Glyceraldehyde + NADPH + H+ (R01041, EC 1.1.1.2). Catalysed by alcohol dehydrogenase (NADP+): 134186660.

Modules complete in this genome
* Triacylglycerol biosynthesis (M00089)
